Organism: Mus musculus
Source: Rat Genome Database disease ontology annotations
Evidence codes: ISO sequence orthology

Genes annotated directly (1):
- Ctnnd1 (catenin delta 1): ISO from OMIM

Disease: blepharocheilodontic syndrome 2
A blepharocheilodontic syndrome that has material basis in heterozygous mutation in the CTNND1 gene on chromosome 11q12.
Identifier: DOID:0080346
Synonyms: BCDS2; CTNND1-related condition
Parent terms: is a blepharocheilodontic syndrome
